MapMan bin: Vesicle trafficking > post-Golgi trafficking > vesicle tethering
Species: Olea europaea
Database: MapMan bin assignment (PLAZA 5.0)
Identifier: 22.3.4
Parent bin: Vesicle trafficking > post-Golgi trafficking
Child terms with annotated genes: Vesicle trafficking > post-Golgi trafficking > vesicle tethering > RAB-GTPase activities (53); Vesicle trafficking > post-Golgi trafficking > vesicle tethering > Golgin-mediated tethering (12); Vesicle trafficking > post-Golgi trafficking > vesicle tethering > RAB-GTPase activation (24); Vesicle trafficking > post-Golgi trafficking > vesicle tethering > RAB-GTPase guanyl-nucleotide exchange (4); Vesicle trafficking > post-Golgi trafficking > vesicle tethering > RAB-GTPase membrane association (27); Vesicle trafficking > post-Golgi trafficking > vesicle tethering > RAB5-RAB7-dependent pathway (15); Vesicle trafficking > post-Golgi trafficking > vesicle tethering > TRAPP-II complex-specific components (7); Vesicle trafficking > post-Golgi trafficking > vesicle tethering > TRAPP-III-complex-specific components (4); Vesicle trafficking > post-Golgi trafficking > vesicle tethering > GARP/EARP complexes (13); Vesicle trafficking > post-Golgi trafficking > vesicle tethering > HOPS/CORVET tethering complexes (15)

Vesicle trafficking > post-Golgi trafficking > vesicle tethering > RAB-GTPase activities (53):
- Oeu017413.1
- Oeu012516.1
- Oeu041538.1
- Oeu031084.1
- Oeu064155.1
- Oeu045618.1
- Oeu045665.1
- Oeu024366.1
- Oeu039114.1
- Oeu044192.2
- Oeu033876.1
- Oeu018978.1
- Oeu058641.1
- Oeu034861.1
- Oeu043623.1
- Oeu053851.1
- Oeu015980.1
- Oeu015981.1
- Oeu015850.1
- Oeu005291.2
- Oeu001790.1
- Oeu040198.2
- Oeu016294.1
- Oeu016020.1
- Oeu041196.1
- Oeu000143.1
- Oeu034481.1
- Oeu017514.1
- Oeu003642.1
- Oeu053878.1
- Oeu057045.1
- Oeu051806.1
- Oeu033177.1
- Oeu046072.2
- Oeu057845.1
- Oeu061452.1
- Oeu031780.1
- Oeu046909.1
- Oeu056634.1
- Oeu019500.1
- Oeu060567.1
- Oeu022059.1
- Oeu000142.1
- Oeu063114.1
- Oeu052870.1
- Oeu020043.2
- Oeu027324.1
- Oeu002452.1
- Oeu056524.1
- Oeu010214.1
- Oeu060338.1
- Oeu029043.1
- Oeu002239.1

Vesicle trafficking > post-Golgi trafficking > vesicle tethering > Golgin-mediated tethering (12):
- Oeu064194.1
- Oeu053166.1
- Oeu032010.1
- Oeu041181.1
- Oeu059564.1
- Oeu020654.1
- Oeu042349.1
- Oeu014377.2
- Oeu010635.1
- Oeu016160.3
- Oeu041185.1
- Oeu064192.1

Vesicle trafficking > post-Golgi trafficking > vesicle tethering > RAB-GTPase activation (24):
- Oeu006849.1
- Oeu007635.2
- Oeu013385.1
- Oeu015640.1
- Oeu015641.1
- Oeu015936.3
- Oeu017249.1
- Oeu018816.1
- Oeu020783.1
- Oeu025333.1
- Oeu029109.1
- Oeu029810.1
- Oeu035733.1
- Oeu041374.1
- Oeu044676.1
- Oeu044677.1
- Oeu046888.2
- Oeu049039.1
- Oeu055769.1
- Oeu055968.1
- Oeu057251.2
- Oeu061015.4
- Oeu061923.1
- Oeu064554.1

Vesicle trafficking > post-Golgi trafficking > vesicle tethering > RAB-GTPase guanyl-nucleotide exchange (4):
- Oeu029994.1
- Oeu029992.1
- Oeu037755.1
- Oeu029993.1

Vesicle trafficking > post-Golgi trafficking > vesicle tethering > RAB-GTPase membrane association (27):
- Oeu001403.1
- Oeu001846.1
- Oeu002511.1
- Oeu004342.1
- Oeu011902.1
- Oeu012449.1
- Oeu014194.1
- Oeu015711.3
- Oeu019273.1
- Oeu019302.2
- Oeu025829.1
- Oeu026741.1
- Oeu030667.1
- Oeu038452.1
- Oeu038721.1
- Oeu043159.1
- Oeu047572.1
- Oeu050301.1
- Oeu051646.1
- Oeu053772.2
- Oeu056140.1
- Oeu059720.1
- Oeu060952.2
- Oeu061135.1
- Oeu061888.2
- Oeu062671.1
- Oeu063375.1

Vesicle trafficking > post-Golgi trafficking > vesicle tethering > RAB5-RAB7-dependent pathway (15):
Oeu001990.2, Oeu010900.1, Oeu012516.1, Oeu030188.3, Oeu031875.1, Oeu031876.1, Oeu033876.1, Oeu036123.1, Oeu039582.2, Oeu056068.1, Oeu057550.2, Oeu059514.1, Oeu060147.1, Oeu060338.1, Oeu063114.1

Vesicle trafficking > post-Golgi trafficking > vesicle tethering > TRAPP-II complex-specific components (7):
- Oeu008022.1
- Oeu011693.1
- Oeu019918.2
- Oeu028539.1
- Oeu028973.1
- Oeu053924.1
- Oeu056766.2

Vesicle trafficking > post-Golgi trafficking > vesicle tethering > TRAPP-III-complex-specific components (4):
Oeu021989.1, Oeu035643.1, Oeu041882.1, Oeu053565.1

Vesicle trafficking > post-Golgi trafficking > vesicle tethering > GARP/EARP complexes (13):
Oeu049914.1, Oeu033843.4, Oeu007301.5, Oeu030440.3, Oeu008367.3, Oeu041216.1, Oeu008973.2, Oeu020638.1, Oeu018810.1, Oeu008471.2, Oeu001605.1, Oeu063006.1, Oeu049910.1

Vesicle trafficking > post-Golgi trafficking > vesicle tethering > HOPS/CORVET tethering complexes (15):
Oeu033646.1 Oeu001695.1 Oeu020048.5 Oeu000486.1 Oeu042264.1 Oeu042265.1 Oeu000610.1 Oeu001693.1 Oeu035522.1 Oeu040469.1 Oeu010987.1 Oeu012343.5 Oeu001692.1 Oeu000792.2 Oeu028215.3
